Pathway: Phosphotransferase system (PTS) - Phocoenobacter skyensis
KEGG pathway psky02060
Organism: Phocoenobacter skyensis (Prokaryotes > Bacteria > other Gammaproteobacteria > Phocoenobacter)
The steps and any description are KEGG's general ones. This genome's genes are matched to them by orthology.
Class: Environmental Information Processing > Membrane transport

Interactions and regulation (reference wiring, genes placed by orthology)
  A6B44_08180 [ptsI] activates A6B44_08185 [ptsH] by phosphorylation.
  A6B44_08185 [ptsH] activates the complex of A6B44_08175 [crr] + A6B44_04370 [ptsG], A6B44_08175 [crr], A6B44_09460 [scrA], the complex of A6B44_02895 [celB]/A6B44_09195 [celB] + A6B44_09185 [celA] + A6B44_09180 [celC], the complex of A6B44_09985 [agaV] + A6B44_09975 [agaE] + A6B44_09980 [agaW] + A6B44_09970 [agaF], the complex of A6B44_08530 [agaB] + A6B44_09970 [agaF] + A6B44_08520 [agaD] + A6B44_08525 [agaC] and the complex of A6B44_09815 [ulaC] + A6B44_09820 [ulaB] by phosphorylation.
  The complex of A6B44_08175 [crr] + A6B44_04370 [ptsG] is linked to D-Glucose 6-phosphate (relation type not given).
  A6B44_08175 [crr] is linked to Maltose 6'-phosphate/D-Glucose 6-phosphate (relation type not given).
  A6B44_09460 [scrA] is linked to Sucrose 6-phosphate (relation type not given).
  A6B44_08175 [crr] is linked to Arbutin 6-phosphate/Salicin 6-phosphate/6-Phospho-beta-D-glucosyl-(1,4)-D-glucose (relation type not given).
  The complex of A6B44_08530 [agaB] + A6B44_09970 [agaF] + A6B44_08520 [agaD] + A6B44_08525 [agaC] is linked to D-Galactosamine 6-phosphate (relation type not given).
  The complex of A6B44_09985 [agaV] + A6B44_09975 [agaE] + A6B44_09980 [agaW] + A6B44_09970 [agaF] is linked to N-Acetyl-D-galactosamine 6-phosphate (relation type not given).
  A6B44_08175 [crr] is linked to N-Acetylmuramic acid 6-phosphate (relation type not given).
  A6B44_08175 [crr] is linked to alpha,alpha'-Trehalose 6-phosphate (relation type not given).
  The complex of A6B44_09815 [ulaC] + A6B44_09820 [ulaB] is linked to L-Ascorbate 6-phosphate (relation type not given).
  The complex of A6B44_02895 [celB]/A6B44_09195 [celB] + A6B44_09185 [celA] + A6B44_09180 [celC] is linked to N,N'-Diacetylchitobiose 6'-phosphate/6-Phospho-beta-D-glucosyl-(1,4)-D-glucose (relation type not given).
  D-Glucose is linked to the complex of A6B44_08175 [crr] + A6B44_04370 [ptsG] (relation type not given).
  Maltose/D-Glucose is linked to A6B44_08175 [crr] (relation type not given).
  Sucrose is linked to A6B44_09460 [scrA] (relation type not given).
  Arbutin/Salicin/Cellobiose is linked to A6B44_08175 [crr] (relation type not given).
  N-Acetyl-D-galactosamine is linked to the complex of A6B44_09985 [agaV] + A6B44_09975 [agaE] + A6B44_09980 [agaW] + A6B44_09970 [agaF] (relation type not given).
  D-Galactosamine is linked to the complex of A6B44_08530 [agaB] + A6B44_09970 [agaF] + A6B44_08520 [agaD] + A6B44_08525 [agaC] (relation type not given).
  Nitrogen is linked to A6B44_07605 [ptsN] (relation type not given).
  alpha,alpha-Trehalose is linked to A6B44_08175 [crr] (relation type not given).
  N-Acetylmuramate is linked to A6B44_08175 [crr] (relation type not given).
  Ascorbate is linked to the complex of A6B44_09815 [ulaC] + A6B44_09820 [ulaB] (relation type not given).
  Cellobiose/Chitobiose is linked to the complex of A6B44_02895 [celB]/A6B44_09195 [celB] + A6B44_09185 [celA] + A6B44_09180 [celC] (relation type not given).

Genes
  A6B44_08180: phosphoenolpyruvate--protein phosphotransferase [K08483; EC 2.7.3.9]
  A6B44_08185: PTS sugar transporter [K02784]
  A6B44_08175: PTS glucose transporter subunit IIA [K02777; EC 2.7.1.-]
  A6B44_04370: PTS glucose transporter subunit IIBC [K02779; EC 2.7.1.199]
  A6B44_09460: PTS glucose transporter subunit IIB [K02810; EC 2.7.1.211]
  A6B44_02430: PTS glucose transporter subunit IIBC [K02750; EC 2.7.1.208, 2.7.1.-]
  A6B44_09180: hypothetical protein [K02759; EC 2.7.1.196, 2.7.1.205]
  A6B44_09185: PTS sugar transporter subunit IIB [K02760; EC 2.7.1.196, 2.7.1.205]
  A6B44_02895: PTS fructose transporter subunit IIC [K02761]
  A6B44_09195: PTS cellobiose transporter subunit IIC [K02761]
  A6B44_09970: hypothetical protein [K02744; EC 2.7.1.-]
  A6B44_09985: PTS N-acetylgalactosamine transporter subunit IIB [K02745; EC 2.7.1.-]
  A6B44_09980: PTS N-acetylgalactosamine transporter subunit IIC [K02746]
  A6B44_09975: PTS N-acetylgalactosamine transporter subunit IID [K02747]
  A6B44_08530: PTS N-acetylgalactosamine transporter subunit IIB [K10984; EC 2.7.1.-]
  A6B44_08525: PTS sucrose transporter subunit IIBC [K10985]
  A6B44_08520: PTS N-acetylgalactosamine transporter subunit IID [K10986]
  A6B44_09815: PTS ascorbate-specific transporter subunit IIA [K02821; EC 2.7.1.194]
  A6B44_09820: PTS ascorbate-specific subunit IIBC [K02822; EC 2.7.1.194]
  A6B44_07605: hypothetical protein [K02806; EC 2.7.1.-]
